Reactions with no subsystem in Nitrospiraceae bacterium
Subsystem of Nitrospiraceae bacterium isolate NOB01 (Dengtongchu/Genome-metabolic-model), a genome-scale metabolic model of Nitrospiraceae bacterium. It holds 250 reactions and 17 genes.

1. Aryl alcohol dehydrogenase (AALDH)
   Nicotinamide adenine dinucleotide - reduced + Phenylacetaldehyde <=> Nicotinamide adenine dinucleotide + Phenylethyl alcohol  (cytosol)

2. Acyl-CoA dehydrogenase (decanoyl-CoA) (ACOAD4), EC 1.3.99.3
   Decanoyl-CoA (n-C10:0CoA) + Nicotinamide adenine dinucleotide => Trans-Dec-2-enoyl-CoA + H+ + Nicotinamide adenine dinucleotide - reduced  (cytosol)

3. L-alanine dehydrogenase (ALAD_L2)
   2 H+ + Nicotinamide adenine dinucleotide - reduced + Ammonia + Pyruvate => L-Alanine + H2O + Nicotinamide adenine dinucleotide  (cytosol)
   Genes: MEX5212705_1

4. Biomass reaction (Growth)
   0.000223 10-Formyltetrahydrofolate + 0.513689 L-Alanine + 0.000223 S-Adenosyl-L-methionine + 0.295792 L-Arginine + 0.241055 L-Asparagine + 0.241055 L-Aspartate + 54.1248 ATP + 0.005205 Calcium + 0.005205 Chloride + 0.000576 Coenzyme A + 0.0001 Co2+ + 0.133508 CTP + 0.000709 Copper + 0.09158 L-Cysteine + 0.026166 DATP + 0.027017 DCTP + 0.027017 DGTP + 0.026166 DTTP + 0.000223 Flavin adenine dinucleotide oxidized + 0.006715 Fe2+ + 0.007808 Iron (Fe3+) + 0.26316 L-Glutamine + 0.26316 L-Glutamate + 0.612638 Glycine + 0.215096 GTP + 48.6015 H2O + 0.094738 L-Histidine + 0.290529 L-Isoleucine + 0.195193 Potassium + 0.450531 L-Leucine + 0.343161 L-Lysine + 0.153686 L-Methionine + 0.008675 Magnesium + 0.000223 5,10-Methylenetetrahydrofolate + 0.000691 Manganese + 0.0001 Menaquinol 8 + 0.001831 Nicotinamide adenine dinucleotide + 0.000447 Nicotinamide adenine dinucleotide phosphate + 0.185265 L-Phenylalanine + 0.221055 L-Proline + 0.000223 Pyridoxal 5'-phosphate + 0.000223 Riboflavin C17H20N4O6 + 0.215792 L-Serine + 0.004338 Sulfate + 0.000223 5,6,7,8-Tetrahydrofolate + 0.000223 Thiamine diphosphate + 0.253687 L-Threonine + 0.056843 L-Tryptophan + 0.137896 L-Tyrosine + 0.1 Undecaprenyl-diphospho-N-acetylmuramoyl-(N-acetylglucosamine)-L-ala-D-glu-meso-2,6-diaminopimeloyl-D-ala-D-ala + 0.144104 UTP + 0.423162 L-Valine + 0.000341 Zinc => 53.95 ADP + 53.95 H+ + 53.9457 Phosphate + 0.773903 Diphosphate  (cytosol)

5. Arginine deiminase (ARGDI_1)
   L-Arginine + H2O => L-Citrulline + H+ + Ammonia  (cytosol)
   Genes: MEX5215949_1

6. L-aspartate oxidase (deaminating; oxaloacetate) (ASPO5_2)
   L-Aspartate + H2O + O2 => Hydrogen peroxide + H+ + Ammonia + Oxaloacetate  (cytosol)
   Genes: MEX5213303_1

7. CTP synthase (NH3) (CTPS1_2)
   ATP + Ammonia + UTP => ADP + CTP + H+ + Phosphate  (cytosol)
   Genes: MEX5213502_1

8. Cyanate aminohydrolase (CYNTAH_1)
   Cyanate + 2 H+ + Bicarbonate => 2 CO2 + Ammonia  (cytosol)
   Genes: MEX5212580_1

9. 1 4 dihydroxy 2 naphthoate octaprenyltransferase (DHNAOT_1)
   1,4-Dihydroxy-2-naphthoate + Nicotinamide adenine dinucleotide + All-trans-Octaprenyl diphosphate => 2-Demethylmenaquinone 8 + CO2 + Nicotinamide adenine dinucleotide - reduced + Diphosphate  (cytosol)

10. D-erythrose 4-phosphate oxidoreductase (NAD) (E4POR1)
   D-Erythrose 4-phosphate + H2O + Nicotinamide adenine dinucleotide => 4-Phospho-D-erythronate + 2 H+ + Nicotinamide adenine dinucleotide - reduced  (cytosol)

11. 4-phospho-D-erythronate 2-oxidoreductase (NAD) (4PEOR)
   4-Phospho-D-erythronate + Nicotinamide adenine dinucleotide => 2-Oxo-3-hydroxy-4-phosphobutanoate + H+ + Nicotinamide adenine dinucleotide - reduced  (cytosol)

12. O-Phospho-4-hydroxy-L-threonine aminotransferase (PHTHAT)
   2-Oxoglutarate + O-Phospho-4-hydroxy-L-threonine <=> 2-Oxo-3-hydroxy-4-phosphobutanoate + L-Glutamate  (cytosol)

13. Glutamine synthetase (GLNS_1)
   ATP + L-Glutamate + Ammonia => ADP + L-Glutamine + Phosphate  (cytosol)
   Genes: MEX5212584_1

14. Glycine oxidoreductase (NADH) (GOR1)
   Glyoxylate + 2 H+ + Nicotinamide adenine dinucleotide - reduced + Ammonia => Glycine + H2O + Nicotinamide adenine dinucleotide  (cytosol)
   Genes: MEX5212705_1

15. Ferredoxin-Nitrite Reductase (NOR_syn_1)
   6 Reduced ferredoxin + 7 H+ + Nitrite => 6 Oxidized ferredoxin + 2 H2O + Ammonia  (cytosol)
   Genes: MEX5212573_1

16. Trehalose-6-phosphate glycosidase (T6PGD)
   Phosphate + Alpha,alpha'-Trehalose 6-phosphate => Beta D Glucose 1 phosphate + D-Glucose 6-phosphate  (cytosol)

17. Thiazole phosphate synthesis (THZPSN2)
   S-Adenosyl-L-methionine + ATP + L-Cysteine + 1-deoxy-D-xylulose 5-phosphate + Nicotinamide adenine dinucleotide phosphate - reduced + L-Tyrosine => 4-Methyl-5-(2-phosphoethyl)-thiazole + L-Alanine + AMP + CO2 + 4-Cresol + 5'-Deoxyadenosine + 2 H2O + H+ + L-Methionine + Nicotinamide adenine dinucleotide phosphate + Diphosphate  (cytosol)

18. Urease (UREA_1)
   H2O + Urea => CO2 + 2 Ammonia  (cytosol)
   Genes: MEX5212591_1 and MEX5212593_1 and MEX5212594_1 and MEX5212595_1

19. Aromatic amino acid aminotransferase tryptophan (aratry2)
   (S)-3-Methyl-2-oxopentanoate + L-Tryptophan <=> L-Isoleucine + Indolepyruvate  (cytosol)

20. (S)-Propane-1,2-diol exchange (EX_12ppd__S_e)
   (S)-Propane-1,2-diol <=>  (extracellular space)

21. 2 5 diketo D gluconate exchange (EX_25dkglcn_e)
   2,5-diketo-D-gluconate <=>  (extracellular space)

22. EX_2ameph_e
   2-Aminoethylphosphonate <=>  (extracellular space)

23. N  2 methyl 3 5 dinitrophenyl  4 methyl 3 5 dinitroaniline exchange (EX_2m35mdntha_e)
   N 2 methyl 3 5 dinitrophenyl 4 methyl 3 5 dinitroaniline <=>  (extracellular space)

24. 2-Oxobutanoate exchange (EX_2obut_e)
   2-Oxobutanoate <=>  (extracellular space)

25. 2 Phosphoglycolate exchange (EX_2pglyc_e)
   2-Phosphoglycolate <=>  (extracellular space)

26. N N bis 3 5 dinitrotolyl  amine exchange (EX_35dnta_e)
   N N bis 3 5 dinitrotolyl amine <=>  (extracellular space)

27. 3'-GMP exchange (EX_3gmp_e)
   Guanosine 3 phosphate <=>  (extracellular space)

28. 3 hydroxy phenylacetic acid exhcnage (EX_3hoxpac_e)
   3 Hydroxyphenylacetic acid C8H8O3 <=>  (extracellular space)

29. 3-Methylbutanoic acid exchange (EX_3mb_e)
   3-Methylbutanoic acid <=>  (extracellular space)

30. 4-Aminobutanoate exchange (EX_4abut_e)
   4-Aminobutanoate <=>  (extracellular space)

31. 4 Aminobenzoate exchange (EX_4abz_e)
   4-Aminobenzoate <=>  (extracellular space)

32. 4-Hydroxy-benzyl alcohol exchange (EX_4hba_e)
   4-Hydroxy-benzyl alcohol <=>  (extracellular space)

33. 4-Hydroxybenzaldehyde exchange (EX_4hbald_e)
   4-Hydroxybenzaldehyde <=>  (extracellular space)

34. EX 4hbz LPAREN e RPAREN (EX_4hbz_e)
   4-Hydroxybenzoate <=>  (extracellular space)

35. EX_5mdru1p_e
   5-Methylthio-5-deoxy-D-ribulose 1-phosphate <=>  (extracellular space)

36. 6 acetylthiohexanoic acid exchange (EX_6atha_e)
   6 acetylthiohexanoic acid <=>  (extracellular space)

37. L-alanine-D-glutamate-meso-2,6-diaminoheptanedioate-D-alanine exchange (EX_LalaDgluMdapDala_e)
   L-alanine-D-glutamate-meso-2,6-diaminoheptanedioate-D-alanine <=>  (extracellular space)

38. L-alanine-D-glutamate-meso-2,6-diaminoheptanedioate exchange (EX_LalaDgluMdap_e)
   L-alanine-D-glutamate-meso-2,6-diaminoheptanedioate <=>  (extracellular space)

39. L-Cysteate exchange (EX_Lcyst_e)
   L-Cysteate <=>  (extracellular space)

40. R  3 Hydroxy 4 acetylthiobutanoic acid exchange (EX_R_3h4atba_e)
   3 Hydroxy 4 acetylthiobutanoic acid <=>  (extracellular space)

41. L Arabinitol exchange (EX_abt__L_e)
   L Arabinitol <=>  (extracellular space)

42. L Arabinitol exchange (EX_abt_e)
   L Arabinitol <=>  (extracellular space)

43. Acetate exchange (EX_ac_e)
   Acetate <=>  (extracellular space)

44. N-Acetylneuraminate exchange (EX_acnam_e)
   N-Acetylneuraminate <=>  (extracellular space)

45. EX actn R LPAREN e RPAREN (EX_actn__R_e)
   R Acetoin <=>  (extracellular space)

46. EX ad LPAREN e RPAREN (EX_ad_e)
   Acetamide <=>  (extracellular space)

47. L-Alanine exchange (EX_ala__L_e)
   L-Alanine <=>  (extracellular space)

48. D-Alanyl-D-alanine exchange (EX_alaala_e)
   D-Alanyl-D-alanine <=>  (extracellular space)

49. L alaninylhistidine exchange (EX_alahis_e)
   L alaninylhistidine <=>  (extracellular space)

50. L alaninylleucine exchange (EX_alaleu_e)
   L alaninylleucine <=>  (extracellular space)

51. L alaninylthreonine exchange (EX_alathr_e)
   L alaninylthreonine <=>  (extracellular space)

52. L alaninyltryptophan exchange (EX_alatrp_e)
   L alaninyltryptophan <=>  (extracellular space)

53. Allantoin exchange (EX_alltn_e)
   Allantoin <=>  (extracellular space)

54. AMP exchange (EX_amp_e)
   AMP <=>  (extracellular space)

55. N-Acetyl-D-glucosamine(anhydrous)N-Acetylmuramic acid exchange (EX_anhgm_e)
   N-Acetyl-D-glucosamine(anhydrous)N-Acetylmuramic acid <=>  (extracellular space)

56. L-Arginine exchange (EX_arg__L_e)
   L-Arginine <=>  (extracellular space)

57. L-Asparagine exchange (EX_asn__L_e)
   L-Asparagine <=>  (extracellular space)

58. Arsenite exchange (EX_aso3_e)
   Arsenite <=>  (extracellular space)

59. Arsenate exchange (EX_aso4_e)
   Arsenate <=>  (extracellular space)

60. L-Aspartate exchange (EX_asp__L_e)
   L-Aspartate <=>  (extracellular space)

61. Beta alanyl L alanine exchange (EX_balaala_e)
   Beta alanylL alanine <=>  (extracellular space)

62. Beta alanyl beta alanine exchange (EX_balabala_e)
   Beta alanyl beta alanine <=>  (extracellular space)

63. Beta alanyl L glycine exchange (EX_balagly_e)
   Beta alanylL glycine <=>  (extracellular space)

64. Beta alanyl L leucine exchange (EX_balaleu_e)
   Beta alanylL leucine <=>  (extracellular space)

65. Beta Alaninamide exchange (EX_balamd_e)
   Beta Alaninamide <=>  (extracellular space)

66. (R)-3-Hydroxybutanoate transport via H+ symport (EX_bhb_e)
   (R)-3-Hydroxybutanoate <=>  (extracellular space)

67. R R  2 3 Butanediol exchange (EX_btd_RR_e)
   R R 2 3 Butanediol <=>  (extracellular space)

68. Butanol exchange (EX_btoh_e)
   Butanol <=>  (extracellular space)

69. Butyrate (n-C4:0) exchange (EX_but_e)
   Butyrate (n-C4:0) <=>  (extracellular space)

70. Butanesulfonate exchange (EX_butso3_e)
   Butanesulfonate <=>  (extracellular space)

71. Benzoate exchange (EX_bz_e)
   Benzoate <=>  (extracellular space)

72. Benzaldehyde exchange (EX_bzal_e)
   Benzaldehyde <=>  (extracellular space)

73. Calcium exchange (EX_ca2_e), EC 3.6.3.8
   Calcium <=>  (extracellular space)

74. Exchange reaction for carnosine (EX_carn_e)
   L-Carnosine <=>  (extracellular space)

75. Cellobiose exchange (EX_cellb_e)
   Cellobiose <=>  (extracellular space)

76. Cys-Gly exchange (EX_cgly_e)
   Cys Gly <=>  (extracellular space)

77. EX ch4s LPAREN e RPAREN (EX_ch4s_e)
   Methanethiol <=>  (extracellular space)

78. Chorismate exchange (EX_chor_e)
   Chorismate <=>  (extracellular space)

79. Cholesterol exchange (EX_chsterol_e)
   Chsterol c <=>  (extracellular space)

80. Citrate exchange (EX_cit_e)
   Citrate <=>  (extracellular space)

81. Chloride exchange (EX_cl_e)
   Chloride <=>  (extracellular space)

82. CMP exchange (EX_cmp_e)
   CMP <=>  (extracellular space)

83. CO2 exchange (EX_co2_e)
   CO2 <=>  (extracellular space)

84. EX co LPAREN e RPAREN (EX_co_e)
   Carbon monoxide <=>  (extracellular space)

85. Co2+ exchange (EX_cobalt2_e)
   Co2+ <=>  (extracellular space)

86. EX confrl LPAREN e RPAREN (EX_confrl_e)
   Coniferol <=>  (extracellular space)

87. EX_cresol_e
   4-Cresol <=>  (extracellular space)

88. Cu2+ exchange (EX_cu2_e)
   Copper <=>  (extracellular space)

89. Cu+ exchange (EX_cu_e)
   Cu+ <=>  (extracellular space)

90. Hydrogen cyanide exchange (EX_cyan_e)
   Hydrogen cyanide <=>  (extracellular space)

91. Cyanate exchange (EX_cynt_e)
   Cyanate <=>  (extracellular space)

92. L-Cysteine exchange (EX_cys__L_e)
   L-Cysteine <=>  (extracellular space)

93. Decanoate (n-C10:0) exchange (EX_dca_e)
   Decanoate (n-C10:0) <=>  (extracellular space)

94. Dodecanoate (n-C12:0) exchange (EX_ddca_e)
   Dodecanoate (n-C12:0) <=>  (extracellular space)

95. Dextrin exchange (EX_dextrin_e)
   Dextrin <=>  (extracellular space)

96. Dimethyl sulfide exchange (EX_dms_e)
   Dimethyl sulfide <=>  (extracellular space)

97. Dimethyl sulfoxide exchange (EX_dmso_e)
   Dimethyl sulfoxide <=>  (extracellular space)

98. Enterochelin exchange (EX_enter_e)
   Enterochelin <=>  (extracellular space)

99. Ethanolamine exchange (EX_etha_e)
   Ethanolamine <=>  (extracellular space)

100. Ethanesulfonate exchange (EX_ethso3_e)
   Ethanesulfonate <=>  (extracellular space)

101. Ethanol exchange (EX_etoh_e)
   Ethanol <=>  (extracellular space)

102. D-fructose 6-phosphate exchange (EX_f6p_e)
   D-Fructose 6-phosphate <=>  (extracellular space)

103. Exchange of Flavin adenine dinucleotide oxidized (EX_fad_e)
   Flavin adenine dinucleotide oxidized <=>  (extracellular space)

104. Formaldehyde exchange (EX_fald_e)
   Formaldehyde <=>  (extracellular space)

105. Fe2+ exchange (EX_fe2_e)
   Fe2+ <=>  (extracellular space)

106. Fe3+ exchange (EX_fe3_e)
   Iron (Fe3+) <=>  (extracellular space)

107. Fe(III)dicitrate exchange (EX_fe3dcit_e)
   Fe(III)dicitrate <=>  (extracellular space)

108. Ferrypyoverdine  P putida KT2440 specific  exchange (EX_fe3pyovd_kt_e)
   Ferrypyoverdine P putida KT2440 specific <=>  (extracellular space)

109. Fe-enterobactin exchange (EX_feenter_e)
   Fe-enterobactin <=>  (extracellular space)

110. EX fer LPAREN e RPAREN (EX_fer_e)
   Ferulate <=>  (extracellular space)

111. FMN exchange (EX_fmn_e)
   FMN C17H19N4O9P <=>  (extracellular space)

112. EX fol LPAREN e RPAREN (EX_fol_e)
   Folate <=>  (extracellular space)

113. Formate exchange (EX_for_e)
   Formate <=>  (extracellular space)

114. Exchange of N-Formimidoyl-L-Glutamate (EX_forglu_e)
   N-Formimidoyl-L-glutamate <=>  (extracellular space)

115. Sn-Glycero-3-phosphocholine exchange (EX_g3pc_e)
   Sn-Glycero-3-phosphocholine <=>  (extracellular space)

116. D-Galacturonate exchange (EX_galur_e)
   D-Galacturonate <=>  (extracellular space)

117. D-Glucose exchange (EX_glc__D_e)
   D-Glucose <=>  (extracellular space)

118. D-Glucarate exchange (EX_glcr_e)
   D-Glucarate <=>  (extracellular space)

119. D-Glucuronate exchange (EX_glcur_e)
   D-Glucuronate <=>  (extracellular space)

120. L-Glutamine exchange (EX_gln__L_e)
   L-Glutamine <=>  (extracellular space)

121. L-Glutamate exchange (EX_glu__L_e)
   L-Glutamate <=>  (extracellular space)

122. Glycine exchange (EX_gly_e)
   Glycine <=>  (extracellular space)

123. D-Glyceraldehyde exchange (EX_glyald_e)
   D-Glyceraldehyde <=>  (extracellular space)

124. Glycine betaine exchange (EX_glyb_e)
   Glycine betaine <=>  (extracellular space)

125. Glycerol exchange (EX_glyc_e)
   Glycerol <=>  (extracellular space)

126. L glycinylglutamine exchange (EX_glygln_e)
   L glycinylglutamine <=>  (extracellular space)

127. L glycinylglutamate exchange (EX_glyglu_e)
   L glycinylglutamate <=>  (extracellular space)

128. L Glycinylmethionine exchange (EX_glymet_e)
   L Glycinylmethionine <=>  (extracellular space)

129. Exchange reaction for glycylphenylalaine (EX_glyphe_e)
   Glycylphenylalanine <=>  (extracellular space)

130. L glycinylserine exchange (EX_glyser_e)
   L glycinylserine <=>  (extracellular space)

131. GMP exchange (EX_gmp_e)
   GMP <=>  (extracellular space)

132. Guanine exchange (EX_gua_e)
   Guanine <=>  (extracellular space)

133. H2 exchange (EX_h2_e)
   Hydrogen <=>  (extracellular space)

134. H2O exchange (EX_h2o_e)
   H2O <=>  (extracellular space)

135. H+ exchange (EX_h_e)
   H+ <=>  (extracellular space)

136. EX hco3 LPAREN e RPAREN (EX_hco3_e)
   Bicarbonate <=>  (extracellular space)

137. Hexadecanoate (n-C16:0) exchange (EX_hdca_e)
   Hexadecanoate (n-C16:0) <=>  (extracellular space)

138. Hexadecenoate (n-C16:1) exchange (EX_hdcea_e)
   Hexadecenoate (n-C16:1) <=>  (extracellular space)

139. EX_hia_e
   3-[(3aS,4S,5R,7aS)-5-hydroxy-7a-methyl-1-oxo-octahydro-1H-indene-4-carboxylate <=>  (extracellular space)

140. L-Histidine exchange (EX_his__L_e)
   L-Histidine <=>  (extracellular space)

141. L histidinylglycine exchange (EX_hisgly_e)
   L histidinylglycine <=>  (extracellular space)

142. L histidinylhistidine exchange (EX_hishis_e)
   L histidinylhistidine <=>  (extracellular space)

143. Hexanoate (n-C6:0) exchange (EX_hxa_e)
   Hexanoate (n-C6:0) <=>  (extracellular space)

144. Hypoxanthine exchange (EX_hxan_e)
   Hypoxanthine <=>  (extracellular space)

145. Isobutyrate exchange (EX_ibt_e)
   Isobutyrate <=>  (extracellular space)

146. L-Isoleucine exchange (EX_ile__L_e)
   L-Isoleucine <=>  (extracellular space)

147. EX ind3ac LPAREN e RPAREN (EX_ind3ac_e)
   Indole 3 acetate <=>  (extracellular space)

148. Indole exchange (EX_indole_e)
   Indole <=>  (extracellular space)

149. Isethionic acid exchange (EX_isetac_e)
   Isethionic acid <=>  (extracellular space)

150. EX_isobuta_e
   Isobutyric acid <=>  (extracellular space)

151. K+ exchange (EX_k_e)
   Potassium <=>  (extracellular space)

152. L-Leucine exchange (EX_leu__L_e)
   L-Leucine <=>  (extracellular space)

153. Linoleic acid (all cis C18:2) exchange (EX_lnlc_e)
   Linoleic acid (all cis C18:2) n-6 <=>  (extracellular space)

154. L-Lysine exchange (EX_lys__L_e)
   L-Lysine <=>  (extracellular space)

155. EX m xyl LPAREN e RPAREN (EX_m_xyl_e)
   M-Xylene <=>  (extracellular space)

156. Maltose exchange (EX_malt_e)
   Maltose <=>  (extracellular space)

157. EX malthp LPAREN e RPAREN (EX_malthp_e)
   Maltoheptaose <=>  (extracellular space)

158. Maltohexaose exchange (EX_malthx_e)
   Maltohexaose <=>  (extracellular space)

159. D Mannuronate exchange (EX_manur_e)
   D Mannuronate <=>  (extracellular space)

160. Methanol exchange (EX_meoh_e)
   Methanol <=>  (extracellular space)

161. D-Methionine exchange (EX_met__D_e)
   D-Methionine <=>  (extracellular space)

162. L-Methionine exchange (EX_met__L_e)
   L-Methionine <=>  (extracellular space)

163. L methionine R oxide exchange (EX_metox__R_e)
   L methionine R oxide <=>  (extracellular space)

164. L Methionine S oxide exchange (EX_metox_e)
   L Methionine S oxide <=>  (extracellular space)

165. Mg exchange (EX_mg2_e)
   Magnesium <=>  (extracellular space)

166. Mn2+ exchange (EX_mn2_e)
   Manganese <=>  (extracellular space)

167. Molybdate exchange (EX_mobd_e)
   Molybdate <=>  (extracellular space)

168. Methanesulfonate exchange (EX_mso3_e)
   Methanesulfonate <=>  (extracellular space)

169. N2 exchange (EX_n2_e)
   Nitrogen <=>  (extracellular space)

170. Nicotinate exchange (EX_nac_e)
   Nicotinate <=>  (extracellular space)

171. Ammonia exchange (EX_nh4_e)
   Ammonium <=>  (extracellular space)

172. NMN exchange (EX_nmn_e)
   NMN <=>  (extracellular space)

173. Nitrite exchange (EX_no2_e)
   Nitrite <=>  (extracellular space)

174. Nitrate exchange (EX_no3_e)
   Nitrate <=>  (extracellular space)

175. Nonanoate exchange (EX_nona_e)
   Nonanoate <=>  (extracellular space)

176. O2 exchange (EX_o2_e)
   O2 <=>  (extracellular space)

177. Octadecanoate (n-C18:0) exchange (EX_ocdca_e)
   Octadecanoate (n-C18:0) <=>  (extracellular space)

178. Octadecenoate (n-C18:1) exchange (EX_ocdcea_e)
   Octadecenoate (n-C18:1) <=>  (extracellular space)

179. Octanoate (n-C8:0) exchange (EX_octa_e)
   Octanoate (n-C8:0) <=>  (extracellular space)

180. Ornithine exchange (EX_orn__L_e)
   L Ornithine <=>  (extracellular space)

181. Ornithine exchange (EX_orn_e)
   Ornithine <=>  (extracellular space)

182. Oxalate exchange (EX_oxa_e)
   Oxalate <=>  (extracellular space)

183. EX p xyl LPAREN e RPAREN (EX_p_xyl_e)
   P-methyltoluene <=>  (extracellular space)

184. Phenylethyl alcohol exchange (EX_pea_e)
   Phenylethyl alcohol <=>  (extracellular space)

185. Phosphoenolpyruvate exchange (EX_pep_e)
   Phosphoenolpyruvate <=>  (extracellular space)

186. L-Phenylalanine exchange (EX_phe__L_e)
   L-Phenylalanine <=>  (extracellular space)

187. Protoheme exchange (EX_pheme_e)
   Protoheme <=>  (extracellular space)

188. Phosphate exchange (EX_pi_e)
   Phosphate <=>  (extracellular space)

189. (R)-Pantothenate exchange (EX_pnto__R_e)
   (R)-Pantothenate <=>  (extracellular space)

190. Propionate exchange (EX_ppa_e)
   Propionate (n-C3:0) <=>  (extracellular space)

191. Propanoyl phosphate exchange (EX_ppap_e)
   Propanoyl phosphate <=>  (extracellular space)

192. Diphosphate exchange (EX_ppi_e)
   Diphosphate <=>  (extracellular space)

193. Propanol exchange (EX_ppoh_e)
   1-Propanol <=>  (extracellular space)

194. L-Proline exchange (EX_pro__L_e)
   L-Proline <=>  (extracellular space)

195. L-Prolinylglycine exchange (EX_progly_e)
   L-Prolinylglycine <=>  (extracellular space)

196. O-Phospho-L-serine exchange (EX_pser__L_e)
   O-Phospho-L-serine <=>  (extracellular space)

197. Pentanoate exchange (EX_pta_e)
   Pentanoate <=>  (extracellular space)

198. Putrescine exchange (EX_ptrc_e)
   Putrescine <=>  (extracellular space)

199. Petroselaidic acid exchange (EX_ptsla_e)
   Petroselaidic acid <=>  (extracellular space)

200. Pyoverdine  P putida specific  exchange (EX_pyovd_kt_e)
   Pyoverdine P putida specific <=>  (extracellular space)

201. Pyruvate exchange (EX_pyr_e)
   Pyruvate <=>  (extracellular space)

202. Quinate exchange (EX_quin_e)
   Quinate <=>  (extracellular space)

203. D-Ribose exchange (EX_rib__D_e)
   D-Ribose <=>  (extracellular space)

204. Riboflavin exchange (EX_ribflv_e)
   Riboflavin C17H20N4O6 <=>  (extracellular space)

205. Salmochelin-S2 Exchange (EX_salchs2_e)
   Salmochelin-S2 <=>  (extracellular space)

206. Salmochelin S4 Fe III exchange (EX_salchs4fe_e)
   Salmochelin-S4-Fe-III <=>  (extracellular space)

207. Selenate exchange (EX_sel_e)
   Selenate <=>  (extracellular space)

208. L-Serine exchange (EX_ser__L_e)
   L-Serine <=>  (extracellular space)

209. Siroheme exchange (EX_sheme_e)
   Siroheme <=>  (extracellular space)

210. Selenite exchange (EX_slnt_e)
   Selenite <=>  (extracellular space)

211. Sulfite exchange (EX_so3_e)
   Sulfite <=>  (extracellular space)

212. Sulfate exchange (EX_so4_e)
   Sulfate <=>  (extracellular space)

213. Spermidine exchange (EX_spmd_e)
   Spermidine <=>  (extracellular space)

214. Succinate exchange (EX_succ_e)
   Succinate <=>  (extracellular space)

215. Sucrose exchange (EX_sucr_e)
   Sucrose <=>  (extracellular space)

216. Sulfoacetate exchange (EX_sulfac_e)
   Sulfoacetate <=>  (extracellular space)

217. Taurine exchange (EX_taur_e)
   Taurine <=>  (extracellular space)

218. Thiocyanate exchange (EX_tcynt_e)
   Thiocyanate <=>  (extracellular space)

219. Tetrathionate exchange (EX_tet_e)
   Tetrathionate <=>  (extracellular space)

220. EX_tgt_e
   Tagatose <=>  (extracellular space)

221. Thiamin exchange (EX_thm_e)
   Thiamin <=>  (extracellular space)

222. L-Threonine exchange (EX_thr__L_e)
   L-Threonine <=>  (extracellular space)

223. Thymidine exchange (EX_thymd_e)
   Thymidine <=>  (extracellular space)

224. Trimethylamine exchange (EX_tma_e)
   Trimethylamine <=>  (extracellular space)

225. Trimethylamine N-oxide exchange (EX_tmao_e)
   Trimethylamine N-oxide <=>  (extracellular space)

226. 2 4 6 Trinitrotoluene exchange (EX_tnt_e)
   2 4 6 Trinitrotoluene <=>  (extracellular space)

227. EX tol LPAREN e RPAREN (EX_tol_e)
   Toluene <=>  (extracellular space)

228. Alpha,alpha'-Trehalose 6-phosphate exchange (EX_tre6p_e)
   Alpha,alpha'-Trehalose 6-phosphate <=>  (extracellular space)

229. Trehalose exchange (EX_tre_e)
   Trehalose <=>  (extracellular space)

230. L-Tryptophan exchange (EX_trp__L_e)
   L-Tryptophan <=>  (extracellular space)

231. Thiosulfate exchange (EX_tsul_e)
   Thiosulfate <=>  (extracellular space)

232. Tetradecanoate (n-C14:0) exchange (EX_ttdca_e)
   Tetradecanoate (n-C14:0) <=>  (extracellular space)

233. Tetradecenoate (n-C14:1) exchange (EX_ttdcea_e)
   Tetradecenoate (n-C14:1) <=>  (extracellular space)

234. Trithionate Exchange (EX_tton_e)
   Trithionate <=>  (extracellular space)

235. L-Tyrosine exchange (EX_tyr__L_e)
   L-Tyrosine <=>  (extracellular space)

236. EX_uaccg_e
   UDP-N-acetyl-3-O-(1-carboxyvinyl)-D-glucosamine <=>  (extracellular space)

237. Undecaprenyl phosphate exchange (EX_udcpp_e)
   Undecaprenyl phosphate <=>  (extracellular space)

238. Urea exchange (EX_urea_e)
   Urea <=>  (extracellular space)

239. Vaccenic acid exchange (EX_vacc_e)
   Vaccenic acid <=>  (extracellular space)

240. L-Valine exchange (EX_val__L_e)
   L-Valine <=>  (extracellular space)

241. EX vanln LPAREN e RPAREN (EX_vanln_e)
   Vanillin <=>  (extracellular space)

242. EX vanlt LPAREN e RPAREN (EX_vanlt_e)
   Vanillate <=>  (extracellular space)

243. Zinc exchange (EX_zn2_e)
   Zinc <=>  (extracellular space)

244. 2-aceto-2-hydroxybutanoate synthase (ACHBS2)
   2-(alpha-Hydroxyethyl)thiamine diphosphate + 2-Oxobutanoate => (S)-2-Aceto-2-hydroxybutanoate + H+ + Thiamine diphosphate  (cytosol)
   Genes: MEX5215183_1

245. Pyruvate acetaldehydetransferase (decarboxylating) (ACLSa_1)
   2 H+ + Pyruvate + Thiamine diphosphate => 2-(alpha-Hydroxyethyl)thiamine diphosphate + CO2  (cytosol)
   Genes: MEX5215183_1

246. Acetolactate synthase (ACLSb_1)
   2-(alpha-Hydroxyethyl)thiamine diphosphate + Pyruvate => (S)-2-Acetolactate + H+ + Thiamine diphosphate  (cytosol)
   Genes: MEX5215183_1

247. Phosphoadenylyl selenate reductase  thioredoxin (ADSELR)
   3'-Phosphoadenylylselenate + Reduced thioredoxin => 2 H+ + Adenosine 3',5'-bisphosphate + Selenite + Oxidized thioredoxin  (cytosol)
   Genes: MEX5214549_1 or MEX5215935_1

248. Ferredoxin thioredoxin reductase (FTR), EC 1.8.7.2
   2 Reduced ferredoxin + 2 H+ + Oxidized thioredoxin => 2 Oxidized ferredoxin + Reduced thioredoxin  (cytosol)
   Genes: MEX5215034_1

249. Phosphoadenylyl selenate reductase  glutaredoxin (ADSELR2)
   3'-Phosphoadenylylselenate + Glutaredoxin (reduced) => Glutaredoxin (oxidized) + 2 H+ + Adenosine 3',5'-bisphosphate + Selenite  (cytosol)
   Genes: MEX5215042_1

250. Glutaredoxin reductase (GRXR), EC 1.8.4.2
   Glutaredoxin (oxidized) + 2 Reduced glutathione => Glutaredoxin (reduced) + Oxidized glutathione  (cytosol)
   Genes: MEX5215042_1 or MEX5215051_1